Phenylalanine metabolism - Pyrus x bretschneideri (Chinese white pear)
KEGG pathway pxb00360
Organism: Pyrus x bretschneideri (Chinese white pear) (Eukaryotes > Plants > Eudicots > Rose family)
Projected from a reference pathway through KEGG orthologs, so not all of it need apply to this organism.
Class: Metabolism > Amino acid metabolism

Reactions
* (3S)-3-Hydroxyadipyl-CoA => 3-Oxoadipyl-CoA. (3S)-3-Hydroxyadipyl-CoA + NAD+ <=> 3-Oxoadipyl-CoA + NADH + H+ (R06941, EC 1.1.1.157). Catalysed by 3-hydroxybutyryl-CoA dehydrogenase: 103932854.
* Phenylpyruvate <=> L-Phenylalanine. L-Phenylalanine + 2-Oxoglutarate <=> Phenylpyruvate + L-Glutamate (R00694, EC 2.6.1.1, 2.6.1.5, 2.6.1.9). Catalysed by tyrosine aminotransferase: 103945451, 103945452, 103932694; histidinol-phosphate aminotransferase: 103944280, 103955216, 103956391, 103963645; aspartate aminotransferase, cytoplasmic: 103957474; aspartate aminotransferase, mitochondrial: 103967404; bifunctional aspartate aminotransferase and glutamate/aspartate-prephenate aminotransferase: 103959277, 103959279, 103967024.
* Phenylpyruvate => 2-Hydroxyphenylacetate. Phenylpyruvate + Oxygen <=> 2-Hydroxyphenylacetate + CO2 (R01372, EC 1.13.11.27). Catalysed by 4-hydroxyphenylpyruvate dioxygenase: 103965776.
* Phenylpyruvate <=> 2-Hydroxy-3-phenylpropenoate (R01378, EC 5.3.2.1). Catalysed by phenylpyruvate tautomerase: 103929361, 103950459, 103962144, 103962145.
* 2-Phenylacetamide => Phenylacetic acid. 2-Phenylacetamide + H2O <=> Phenylacetic acid + Ammonia (R02540, EC 3.5.1.4). Catalysed by amidase: 103941912, 103941914, 103941916, 103941918, 103941510, 103941511, 103940933, 103940936, 103966262, 103938365, 103966257, 103966235, 103966255, 103966256, 103966236, 103941917.
* L-Phenylalanine => trans-Cinnamate. L-Phenylalanine <=> trans-Cinnamate + Ammonia (R00697, EC 4.3.1.24). Catalysed by phenylalanine ammonia-lyase: 103934948, 103956742, 103962533.
* L-Phenylalanine => Phenethylamine. L-Phenylalanine <=> Phenethylamine + CO2 (R00699, EC 4.1.1.28). Catalysed by aromatic-L-amino-acid/L-tryptophan decarboxylase: 103954165, 103966072, 103927974.
* Phenethylamine <=> Phenylacetaldehyde. Phenethylamine + Oxygen + H2O <=> Phenylacetaldehyde + Ammonia + Hydrogen peroxide (R02613, EC 1.4.3.21). Catalysed by primary-amine oxidase: 103952965, 103935980, 103947299, 103937550, 103958325, 103956668, 103956666, 103956669.
